A KEGG organism pathway
Organism: Haloplanus rallus (Prokaryotes > Archaea > Methanobacteriota > Haloplanus)
Derived from the reference map by orthology, which does not show that the pathway is active here.

## Reactions
2-Oxoglutarate + Taurine => L-Glutamate + Sulfoacetaldehyde. Taurine + 2-Oxoglutarate <=> Sulfoacetaldehyde + L-Glutamate (R01684, EC 2.6.1.55). Catalysed by taurine---2-oxoglutarate transaminase: EI982_05155, EI982_06095.
L-Glutamate => 2-Oxoglutarate. L-Glutamate + NAD+ + H2O <=> 2-Oxoglutarate + Ammonia + NADH + H+ (R00243, EC 1.4.1.2). Catalysed by glutamate dehydrogenase: EI982_03650.
Taurine => 5-L-Glutamyl-taurine. (5-L-Glutamyl)-peptide + Taurine <=> Peptide + 5-L-Glutamyl-taurine (R01687, EC 2.3.2.2). Catalysed by gamma-glutamyltranspeptidase / glutathione hydrolase: ggt (EI982_04920).
L-Alanine <=> Pyruvate. L-Alanine + NAD+ + H2O <=> Pyruvate + Ammonia + NADH + H+ (R00396, EC 1.4.1.1). Catalysed by alanine dehydrogenase: EI982_09200.

Name of this pathway: Taurine and hypotaurine metabolism - Haloplanus rallus
KEGG pathway hra00430
Class: Metabolism > Metabolism of other amino acids
